A KEGG organism pathway
Organism: Pararhodospirillum photometricum (Prokaryotes > Bacteria > Alphaproteobacteria > Pararhodospirillum)
Derived from the reference map by orthology, which does not show that the pathway is active here.
Only part of this genome's gene assignments is listed here.

[Interactions and regulation (reference wiring, genes placed by orthology)]
* Sulfate/Thiosulfate is linked to the complex of RSPPHO_03210 [cysA] + cysW (relation type not given).
* Orthophosphate is linked to the complex of pstB + RSPPHO_00141 [pstC] (relation type not given).
* 4-Amino-5-hydroxymethyl-2-methylpyrimidine/N-Formyl-4-amino-5-aminomethyl-2-methylpyrimidine is linked to RSPPHO_00393 [thiZ] (relation type not given).
* Spermidine/Putrescine is linked to potG (relation type not given).
* Molybdate is linked to the complex of modC + RSPPHO_01887 [modB] (relation type not given).
* L-Amino acid is linked to the complex of RSPPHO_01196 [aapP]/RSPPHO_03161 [aapP] + RSPPHO_03160 [aapM] + RSPPHO_03158 [aapJ] (relation type not given).
* Lipoprotein is linked to lolD1 (relation type not given).
* Putrescine is linked to the complex of RSPPHO_00235 [potI] + RSPPHO_00237 [potG] (relation type not given).
* Lipopolysaccharide is linked to the complex of RSPPHO_03191 [lptB] + RSPPHO_02488 [lptG] (relation type not given).
* Heme is linked to the complex of ccmA + RSPPHO_01685 [ccmB] (relation type not given).
* L-Lysine/L-Arginine/L-Ornithine is linked to the complex of RSPPHO_00089 [putative lysine/arginine/ornithine/histidine/octopine transport system ATP-binding protein] + RSPPHO_00090 [putative lysine/arginine/ornithine/histidine/octopine transport system substrate-binding protein] (relation type not given).
* L-Valine/L-Leucine/L-Isoleucine is linked to the complex of RSPPHO_01425 [livF]/RSPPHO_01868 [livF] + RSPPHO_03060 [livH] + RSPPHO_00375 [livK]/RSPPHO_01740 [livK]/RSPPHO_01863 [livK] (relation type not given).
* D-Methionine is linked to the complex of metN + RSPPHO_01725 [metI] (relation type not given).
* Urea is linked to the complex of RSPPHO_01563 [urtE] + RSPPHO_01561 [urtC] + RSPPHO_01560 [urtB] + RSPPHO_01559 [urtA] (relation type not given).
* Dipeptide/Heme/5-Aminolevulinate is linked to RSPPHO_02596 [dppA] (relation type not given).
* Phospholipid is linked to the complex of RSPPHO_01421 [mlaE]/RSPPHO_02059 [mlaE] + RSPPHO_00253 [mlaC] (relation type not given).
* Adenosine/Inosine/Uridine is linked to the complex of RSPPHO_02767 [bmpA] + RSPPHO_01691 [nupB] (relation type not given).
* Zinc cation is linked to the complex of znuC + znuA (relation type not given).
* AI-2/D-Ribose/D-Xylose is linked to the complex of RSPPHO_03128 [rbsA] + AraZ (relation type not given).
* Cobalt ion is linked to the complex of RSPPHO_02679 [cbiQ] + RSPPHO_02680 [cbiO] (relation type not given).
* Nickel is linked to the complex of RSPPHO_02679 [cbiQ] + RSPPHO_02680 [cbiO] + RSPPHO_00175 [cbiK] (relation type not given).
* Biotin is linked to the complex of RSPPHO_01408 [bioM] + RSPPHO_00503 [bioY] (relation type not given).
* Biotin is linked to RSPPHO_00503 [bioY] (relation type not given).

[Genes]
* RSPPHO_01425: ABC transporter component [K01996]
* RSPPHO_01868: ABC-type branched-chain amino acid transport systems [K01996]
* RSPPHO_03060: Inner-membrane translocator [K01997]
* RSPPHO_00375: Putative branched-chain amino acid transport system substrate-binding protein [K01999]
* RSPPHO_01740: Twin-arginine translocation pathway signal [K01999]
* RSPPHO_01863: ABC-type branched-chain amino acid transport systems, periplasmic component [K01999]
* RSPPHO_02680: ABC transporter component [K02006]
* RSPPHO_02679: Cobalt transport protein [K02008]
* modC (RSPPHO_02130): Molybdenum import ATP-binding protein modC [K02017; EC 7.3.2.5]
* RSPPHO_01887: Molybdate ABC transporter, permease protein [K02018]
* pstB (RSPPHO_00139): Phosphate import ATP-binding protein pstB [K02036; EC 7.3.2.1]
* RSPPHO_00141: Phosphate ABC transporter, permease protein PstC [K02037]
* RSPPHO_03210: Sulphate transport system permease protein 1 [K02045; EC 7.3.2.3]
* cysW (RSPPHO_03211): sulfate/thiosulfate transport system permease protein [K02047]
* RSPPHO_01421: Putative uncharacterized protein [K02066]
* RSPPHO_02059: Putative uncharacterized protein [K02066]
* metN (RSPPHO_01726): D-methionine transport system ATP-binding protein [K02071]
* RSPPHO_01725: Binding-protein-dependent transport systems inner membrane component [K02072]
* ccmA (RSPPHO_01686): Cytochrome c biogenesis ATP-binding export protein ccmA [K02193; EC 7.6.2.5]
* RSPPHO_01685: Cytochrome c-type biogenesis protein CcmB [K02194]
* RSPPHO_00503: BioY protein [K03523]
* RSPPHO_03191: ABC transporter component [K06861; EC 7.5.2.5]
* RSPPHO_00253: Toluene tolerance [K07323]
* RSPPHO_02767: Twin-arginine translocation pathway signal [K07335]
* lolD1 (RSPPHO_00042): lipoprotein-releasing system ATP-binding protein [K09810; EC 7.6.2.-]
* znuA (RSPPHO_01187): zinc transport system substrate-binding protein [K09815]
* znuC (RSPPHO_01188): High-affinity zinc uptake system ATP-binding protein ZnuC [K09817; EC 7.2.2.20]
* RSPPHO_03158: Lysine-arginine-ornithine-binding periplasmic protein [K09969]
* RSPPHO_03160: Amino acid ABC transporter, permease protein,3-TM region, His/Glu/Gln/Arg/opine [K09971]
* RSPPHO_01196: ABC transporter component [K09972; EC 7.4.2.1]
* RSPPHO_03161: ABC transporter component [K09972; EC 7.4.2.1]
* RSPPHO_00175: Lipoprotein, putative [K10094]
* AraZ (RSPPHO_03127): ribose transport system permease protein [K10440]
* RSPPHO_03128: ABC transporter component [K10441; EC 7.5.2.7]
* potG (RSPPHO_02838): ABC transporter, nucleotide binding\/ATPase protein [K11072; EC 7.6.2.11]
* RSPPHO_00235: Binding-protein-dependent transport systems inner membrane component [K11074]
* RSPPHO_00237: Spermidine\/putrescine ABC transporter ATP-binding subunit [K11076; EC 7.6.2.16]
* RSPPHO_01821: ABC transporter, transmembrane region [K11085; EC 7.5.2.6]
* RSPPHO_01907: ABC transporter, transmembrane region [K11085; EC 7.5.2.6]
* RSPPHO_02488: Permease YjgP/YjgQ [K11720]
* RSPPHO_01559: Periplasmic urea/short-chain amide-binding protein [K11959]
* RSPPHO_01560: Ureashort-chain amide or branched-chain amino acid uptake ABC transporter permease protein, possibly fusion protein [K11960]
* RSPPHO_01561: Permease of ABC transporter [K11961]
* RSPPHO_01563: ATP-binding component of ABC transporter [K11963]
* RSPPHO_02596: Extracellular solute-binding protein, family 5 [K12368]
* RSPPHO_00438: ABC-type protease/lipase transport system,ATPase and permease components [K12541]
* RSPPHO_02954: Toxin secretion ATP-binding protein [K12541]
* RSPPHO_02955: ABC transporter, ATP-binding protein [K12541]
* RSPPHO_00393: ABC transporter component [K15600]
* RSPPHO_01256: ABC transporter, transmembrane region [K16013]
* RSPPHO_01408: ABC transporter component [K16784; EC 7.6.2.-]
* RSPPHO_00090: Extracellular solute-binding protein, family 3 [K23055]
* RSPPHO_00089: ABC transporter component [K23058; EC 7.4.2.1]
* RSPPHO_03213: Thiosulphate-binding protein [K23163]
* RSPPHO_01691: Inner-membrane translocator [K23535]

This pathway is ABC transporters - Pararhodospirillum photometricum.
KEGG pathway rpm02010
Class: Environmental Information Processing > Membrane transport
